Organism: Arabidopsis thaliana
Source: MapMan bin assignment (Mercator4 X4, Ensembl Plants 39)

Genes assigned to this bin (1):
- AT1G61000 (kinetochore protein)

MapMan bin: Cell cycle > mitosis and meiosis > chromosome segregation > kinetochore proteins > NDC80 outer kinetochore complex > NUF2 component
Identifier: 13.3.3.2.2.2
Parent bin: Cell cycle > mitosis and meiosis > chromosome segregation > kinetochore proteins > NDC80 outer kinetochore complex
